Thiamine metabolism - Roseovarius indicus
KEGG pathway rid00730
Organism: Roseovarius indicus (Prokaryotes > Bacteria > Alphaproteobacteria > Roseovarius)
The steps and any description are KEGG's general ones. This genome's genes are matched to them by orthology.
Class: Metabolism > Metabolism of cofactors and vitamins

## Thiamine salvage pathway, HMP/HET => TMP (module M00899, complete in this genome)
(1) 5-(2-Hydroxyethyl)-4-methylthiazole => 4-Methyl-5-(2-phosphooxyethyl)thiazole. ATP + 5-(2-Hydroxyethyl)-4-methylthiazole <=> ADP + 4-Methyl-5-(2-phosphooxyethyl)thiazole (R04448, EC 2.7.1.50). Catalysed by hydroxyethylthiazole kinase: thiM (RIdsm_01493).
(2) New starting compound: 4-Amino-5-hydroxymethyl-2-methylpyrimidine => 4-Amino-2-methyl-5-(phosphooxymethyl)pyrimidine. ATP + 4-Amino-5-hydroxymethyl-2-methylpyrimidine <=> ADP + 4-Amino-2-methyl-5-(phosphooxymethyl)pyrimidine (R03471, EC 2.7.1.49). Catalysed by hydroxymethylpyrimidine/phosphomethylpyrimidine kinase: thiD_2 (RIdsm_05433), thiD_1 (RIdsm_01495).
(3) 4-Amino-2-methyl-5-(phosphooxymethyl)pyrimidine => 4-Amino-5-hydroxymethyl-2-methylpyrimidine diphosphate. ATP + 4-Amino-2-methyl-5-(phosphooxymethyl)pyrimidine <=> ADP + 4-Amino-5-hydroxymethyl-2-methylpyrimidine diphosphate (R04509, EC 2.7.4.7). Catalysed by hydroxymethylpyrimidine/phosphomethylpyrimidine kinase: thiD_2, thiD_1.
(4) 4-Amino-5-hydroxymethyl-2-methylpyrimidine diphosphate + 4-Methyl-5-(2-phosphooxyethyl)thiazole => Thiamin monophosphate. 4-Amino-5-hydroxymethyl-2-methylpyrimidine diphosphate + 4-Methyl-5-(2-phosphooxyethyl)thiazole <=> Diphosphate + Thiamin monophosphate (R03223, EC 2.5.1.3). Catalysed by thiamine-phosphate pyrophosphorylase: thiE_2 (RIdsm_05435), RIdsm_02786, thiE_1 (RIdsm_01494).

## Thiamine biosynthesis, prokaryotes, AIR (+ DXP/glycine) => TMP/TPP (module M00895, partly present)
(1) Sulfur-carrier protein => Adenylyl-[sulfur-carrier protein]. Reaction R07459. No gene is listed for this step.
(2) Adenylyl-[sulfur-carrier protein] => Thiocarboxy-[sulfur-carrier protein]. Reaction R07461. No gene is listed for this step.
(3) New starting compound: Glycine => Iminoglycine. Glycine + Oxygen <=> Iminoglycine + Hydrogen peroxide (R07463, EC 1.4.3.19). Catalysed by glycine oxidase: thiO_2 (RIdsm_05438), thiO_1 (RIdsm_04627).
(4) 1-Deoxy-D-xylulose 5-phosphate + Iminoglycine + Thiocarboxy-[sulfur-carrier protein] => 2-[(2R,5Z)-2-Carboxy-4-methylthiazol-5(2H)-ylidene]ethyl phosphate. 1-Deoxy-D-xylulose 5-phosphate + Iminoglycine + Thiocarboxy-[sulfur-carrier protein] <=> 2-[(2R,5Z)-2-Carboxy-4-methylthiazol-5(2H)-ylidene]ethyl phosphate + Sulfur-carrier protein + 2 H2O (R10247, EC 2.8.1.10). Catalysed by thiazole synthase: thiG (RIdsm_05436).
(5) 2-[(2R,5Z)-2-Carboxy-4-methylthiazol-5(2H)-ylidene]ethyl phosphate => 2-(2-Carboxy-4-methylthiazol-5-yl)ethyl phosphate. Reaction R09977. No gene is listed for this step.
(6) New starting compound: Aminoimidazole ribotide => 4-Amino-2-methyl-5-(phosphooxymethyl)pyrimidine. Aminoimidazole ribotide + S-Adenosyl-L-methionine <=> 4-Amino-2-methyl-5-(phosphooxymethyl)pyrimidine + 5'-Deoxyadenosine + L-Methionine + Formate + CO (R03472, EC 4.1.99.17). Catalysed by phosphomethylpyrimidine synthase: thiC_2 (RIdsm_05439), thiC_1 (RIdsm_01492).
(7) 4-Amino-2-methyl-5-(phosphooxymethyl)pyrimidine => 4-Amino-5-hydroxymethyl-2-methylpyrimidine diphosphate. Reaction R04509 (thiD_2, thiD_1), as in step 3 of module M00899.
(8) 4-Amino-5-hydroxymethyl-2-methylpyrimidine diphosphate + 2-(2-Carboxy-4-methylthiazol-5-yl)ethyl phosphate => Thiamin monophosphate. 4-Amino-5-hydroxymethyl-2-methylpyrimidine diphosphate + 2-(2-Carboxy-4-methylthiazol-5-yl)ethyl phosphate <=> Thiamin monophosphate + Diphosphate + CO2 (R10712, EC 2.5.1.3). Catalysed by thiamine-phosphate pyrophosphorylase: thiE_2, RIdsm_02786, thiE_1.
(9) Thiamin monophosphate => Thiamin diphosphate. Reaction R00617. No gene is listed for this step.

## Further reactions
- Thiamine => Thiamin diphosphate. ATP + Thiamine <=> AMP + Thiamin diphosphate (R00619, EC 2.7.6.2). Catalysed by thiamine pyrophosphokinase: RIdsm_04857.
- Thiamin diphosphate => Thiamin triphosphate. Thiamin diphosphate + ADP <=> Thiamin triphosphate + AMP (R11319, EC 2.7.4.3). Catalysed by adenylate kinase: adk (RIdsm_03871).
- D-Glyceraldehyde 3-phosphate + Pyruvate => 1-Deoxy-D-xylulose 5-phosphate. Pyruvate + D-Glyceraldehyde 3-phosphate <=> 1-Deoxy-D-xylulose 5-phosphate + CO2 (R05636, EC 2.2.1.7). Catalysed by 1-deoxy-D-xylulose-5-phosphate synthase: dxs_3 (RIdsm_02809), dxs_1 (RIdsm_01765).
- [Enzyme]-cysteine + L-Cysteine => [Enzyme]-S-sulfanylcysteine. [Enzyme]-cysteine + L-Cysteine <=> [Enzyme]-S-sulfanylcysteine + L-Alanine (R07460, EC 2.8.1.7). Catalysed by cysteine desulfurase: iscS (RIdsm_03001).

## Modules complete in this genome
- Thiamine salvage pathway, HMP/HET => TMP (M00899)
